# Protein translocation > nucleus > nucleocytoplasmic transport > Ran-activation accessory protein (RanBP1)

Organism: Quercus lobata
Source: MapMan bin assignment (PLAZA 5.0)

Genes assigned to this bin (2):
- LOC115950685 (ran-binding protein 1 homolog a-like)
- QL07p035000

Identifier: 23.5.1.5
Parent bin: Protein translocation > nucleus > nucleocytoplasmic transport
